MapMan bin: Photosynthesis > photophosphorylation > photosystem II > photosynthetic acclimation > acclimation factor activities > light-responsive regulatory protein (SEP)
Species: Cenchrus purpureus
Database: MapMan bin assignment (PLAZA 5.0)
Identifier: 1.1.1.5.5.3
Parent bin: Photosynthesis > photophosphorylation > photosystem II > photosynthetic acclimation > acclimation factor activities

Genes assigned to this bin (12):
GWHGAORA000968, GWHGAORA001063, GWHGAORA017899, GWHGAORA021124, GWHGAORA024381, GWHGAORA024403, GWHGAORA027244, GWHGAORA043339, GWHGAORA052540, GWHGAORA055568, GWHGAORA059779, GWHGAORA063323
